L-serine biosynthesis in Corynebacterium lipophiloflavum DSM 44291

Class: Amino-acid biosynthesis. Proteins placed by automatic annotation (unreviewed entries).

Sub-pathway: L-serine from 3-phospho-D-glycerate
Step 1 of 3: phosphoglycerate dehydrogenase (EC 1.1.1.95); 2-oxoglutarate reductase (EC 1.1.1.399). Genes: serA (HMPREF0298_0378, C0XPK8)
  (2R)-3-phosphoglycerate + NAD(+) = 3-phosphooxypyruvate + NADH + H(+) [RHEA:12641]
  (R)-2-hydroxyglutarate + NAD(+) = 2-oxoglutarate + NADH + H(+) [RHEA:49612]
Step 2 of 3: phosphoserine transaminase (EC 2.6.1.52). Genes: serC (HMPREF0298_0635, C0XQB5)
  O-phospho-L-serine + 2-oxoglutarate = 3-phosphooxypyruvate + L-glutamate [RHEA:14329]
  4-(phosphooxy)-L-threonine + 2-oxoglutarate = (R)-3-hydroxy-2-oxo-4-phosphooxybutanoate + L-glutamate [RHEA:16573]
Step 3 of 3: phosphoserine phosphatase (EC 3.1.3.3). Genes: serB (HMPREF0298_0962, C0XR92)
  O-phospho-L-serine + H2O = L-serine + phosphate [RHEA:21208]
  O-phospho-D-serine + H2O = D-serine + phosphate [RHEA:24873]
